# Vitamin B6 metabolism - Clostridium beijerinckii NCIMB 8052
KEGG pathway cbe00750
Organism: Clostridium beijerinckii NCIMB 8052 (Prokaryotes > Bacteria > Clostridia > Clostridium)
The steps and any description are KEGG's general ones. This genome's genes are matched to them by orthology.
Class: Metabolism > Metabolism of cofactors and vitamins

## Reactions
* 2-Oxo-3-hydroxy-4-phosphobutanoate <=> O-Phospho-4-hydroxy-L-threonine. O-Phospho-4-hydroxy-L-threonine + 2-Oxoglutarate <=> 2-Oxo-3-hydroxy-4-phosphobutanoate + L-Glutamate (R05085, EC 2.6.1.52). Catalysed by phosphoserine aminotransferase: Cbei_0075.
* D-Ribose 5-phosphate + D-Glyceraldehyde 3-phosphate + L-Glutamine => Pyridoxal phosphate. D-Ribose 5-phosphate + D-Glyceraldehyde 3-phosphate + L-Glutamine <=> Pyridoxal phosphate + L-Glutamate + 3 H2O + Orthophosphate (R10089, EC 4.3.3.6). Catalysed by pyridoxal 5'-phosphate synthase pdxS subunit: Cbei_5040; pyridoxal 5'-phosphate synthase pdxT subunit: Cbei_5039.
* O-Phospho-4-hydroxy-L-threonine => 4-Hydroxy-L-threonine. O-Phospho-4-hydroxy-L-threonine + H2O <=> 4-Hydroxy-L-threonine + Orthophosphate (R05086, EC 4.2.3.1). Catalysed by threonine synthase: Cbei_1293.
* Pyridoxal => Pyridoxal phosphate. ATP + Pyridoxal <=> ADP + Pyridoxal phosphate (R00174, EC 2.7.1.35). Catalysed by pyridoxine kinase: Cbei_1841.
* Pyridoxine => Pyridoxine phosphate. ATP + Pyridoxine <=> ADP + Pyridoxine phosphate (R01909, EC 2.7.1.35). Catalysed by pyridoxine kinase: Cbei_1841.
* Pyridoxamine => Pyridoxamine phosphate. ATP + Pyridoxamine <=> ADP + Pyridoxamine phosphate (R02493, EC 2.7.1.35). Catalysed by pyridoxine kinase: Cbei_1841.

## Modules complete in this genome
* Pyridoxal phosphate biosynthesis, R5P + glyceraldehyde-3P + glutamine => pyridoxal-P (M00916)
